# Cytoskeleton organisation > microtubular network > microtubule Tubulin heterodimer formation > gamma-Tubulin Ring Complex (gamma-TuRC) > component GCP5

Organism: Arabidopsis thaliana
Source: MapMan bin assignment (MapMan store resource 532)

Genes assigned to this bin (2):
- AT1G20570 (Spc97 / Spc98 family of spindle pole body (SBP) component)
- emb1427 (Spc97 / Spc98 family of spindle pole body (SBP) component)

Identifier: 20.1.2.1.5
Parent bin: Cytoskeleton organisation > microtubular network > microtubule Tubulin heterodimer formation > gamma-Tubulin Ring Complex (gamma-TuRC)
